Vitamin B6 metabolism - Azospirillum brasilense Az39
KEGG pathway abq00750
Organism: Azospirillum brasilense Az39 (Prokaryotes > Bacteria > Alphaproteobacteria > Azospirillum)
The steps and any description are KEGG's general ones. This genome's genes are matched to them by orthology.
Class: Metabolism > Metabolism of cofactors and vitamins

[Pyridoxal phosphate biosynthesis, erythrose-4P => pyridoxal-P (module M00124, partly present)]
Step 1: D-Erythrose 4-phosphate <=> 4-Phospho-D-erythronate. Reaction R01825. No gene is listed for this step.
Step 2: 4-Phospho-D-erythronate <=> 2-Oxo-3-hydroxy-4-phosphobutanoate. Reaction R04210. No gene is listed for this step.
Step 3: 2-Oxo-3-hydroxy-4-phosphobutanoate <=> O-Phospho-4-hydroxy-L-threonine. O-Phospho-4-hydroxy-L-threonine + 2-Oxoglutarate <=> 2-Oxo-3-hydroxy-4-phosphobutanoate + L-Glutamate (R05085, EC 2.6.1.52). Catalysed by phosphoserine aminotransferase: ABAZ39_04400.
Step 4: O-Phospho-4-hydroxy-L-threonine => 2-Amino-3-oxo-4-phosphonooxybutyrate. O-Phospho-4-hydroxy-L-threonine + NAD+ <=> 2-Amino-3-oxo-4-phosphonooxybutyrate + NADH + H+ (R05681, EC 1.1.1.262). Catalysed by 4-hydroxythreonine-4-phosphate dehydrogenase: ABAZ39_19690.
Step 5: 2-Amino-3-oxo-4-phosphonooxybutyrate => 3-Amino-2-oxopropyl phosphate. 2-Amino-3-oxo-4-phosphonooxybutyrate <=> 3-Amino-2-oxopropyl phosphate + CO2 (R07406, EC 1.1.1.262). Catalysed by 4-hydroxythreonine-4-phosphate dehydrogenase: ABAZ39_19690.
Step 6: 3-Amino-2-oxopropyl phosphate => Pyridoxine phosphate. 3-Amino-2-oxopropyl phosphate + 1-Deoxy-D-xylulose 5-phosphate <=> Pyridoxine phosphate + Orthophosphate + 2 H2O (R05838, EC 2.6.99.2). Catalysed by pyridoxine 5-phosphate synthase: ABAZ39_17755.
Step 7: Pyridoxine phosphate => Pyridoxal phosphate. Pyridoxine phosphate + Oxygen <=> Hydrogen peroxide + Pyridoxal phosphate (R00278, EC 1.4.3.5). Catalysed by pyridoxamine 5'-phosphate oxidase: ABAZ39_04960.

[Further reactions]
  O-Phospho-4-hydroxy-L-threonine => 4-Hydroxy-L-threonine. O-Phospho-4-hydroxy-L-threonine + H2O <=> 4-Hydroxy-L-threonine + Orthophosphate (R05086, EC 4.2.3.1). Catalysed by threonine synthase: ABAZ39_04565, ABAZ39_18430.
  Pyridoxal => Pyridoxal phosphate. ATP + Pyridoxal <=> ADP + Pyridoxal phosphate (R00174, EC 2.7.1.35). Catalysed by pyridoxine kinase: ABAZ39_12340.
  Pyridoxine <=> Pyridoxal. Pyridoxine + Oxygen <=> Pyridoxal + Hydrogen peroxide (R01711, EC 1.4.3.5). Catalysed by pyridoxamine 5'-phosphate oxidase: ABAZ39_04960.
  Pyridoxine => Pyridoxine phosphate. ATP + Pyridoxine <=> ADP + Pyridoxine phosphate (R01909, EC 2.7.1.35). Catalysed by pyridoxine kinase: ABAZ39_12340.
  Pyridoxamine phosphate => Pyridoxal phosphate. Pyridoxamine phosphate + H2O + Oxygen <=> Pyridoxal phosphate + Ammonia + Hydrogen peroxide (R00277, EC 1.4.3.5). Catalysed by pyridoxamine 5'-phosphate oxidase: ABAZ39_04960.
  Pyridoxamine <=> Pyridoxal. Pyridoxamine + H2O + Oxygen <=> Pyridoxal + Ammonia + Hydrogen peroxide (R01710, EC 1.4.3.5). Catalysed by pyridoxamine 5'-phosphate oxidase: ABAZ39_04960.
  Pyridoxamine => Pyridoxamine phosphate. ATP + Pyridoxamine <=> ADP + Pyridoxamine phosphate (R02493, EC 2.7.1.35). Catalysed by pyridoxine kinase: ABAZ39_12340.

[Compounds on the reference map, across all species]
Pyridoxal phosphate; L-Glutamine; D-Ribose 5-phosphate; D-Glyceraldehyde 3-phosphate; Succinate semialdehyde; Pyridoxal; Glycolaldehyde; D-Erythrose 4-phosphate; Pyridoxine; Pyridoxamine; Pyridoxine phosphate; Pyridoxamine phosphate; 4-Pyridoxate; 4-Pyridoxolactone; 2-(Acetamidomethylene)succinate; 3-Hydroxy-2-methylpyridine-5-carboxylate; 4-Phospho-D-erythronate; 2-(Hydroxymethyl)-4-oxobutanoate; 3-Hydroxy-2-methylpyridine-4,5-dicarboxylate; 2-(Hydroxymethyl)-3-(acetamidomethylene)succinate; 3-Hydroxy-4-hydroxymethyl-2-methylpyridine-5-carboxylate; 2-Methyl-3-hydroxy-5-formylpyridine-4-carboxylate; Isopyridoxal; 5-Pyridoxolactone; 2-Oxo-3-hydroxy-4-phosphobutanoate; O-Phospho-4-hydroxy-L-threonine; 4-Hydroxy-L-threonine; 2-Amino-3-oxo-4-phosphonooxybutyrate; 3-Amino-2-oxopropyl phosphate

[Related pathways]
  Glycolysis / Gluconeogenesis; Pentose phosphate pathway; Glyoxylate and dicarboxylate metabolism; Butanoate metabolism; Thiamine metabolism
